Protein glycosylation in Merismopedia glauca CCAP 1448/3

Class: Protein modification. Proteins placed by automatic annotation (unreviewed entries).

Other members. Genes: C7B64_03275 (A0A2T1C8W2)
